CMP-3-deoxy-D-manno-octulosonate biosynthesis in Thioflexithrix psekupsensis

Class: Nucleotide-sugar biosynthesis. Proteins placed by automatic annotation (unreviewed entries).

Sub-pathway: CMP-3-deoxy-D-manno-octulosonate from 3-deoxy-D-manno-octulosonate and CTP
Step 1 of 1: 3-deoxy-manno-octulosonate cytidylyltransferase (EC 2.7.7.38). Genes: kdsB (TPSD3_05845, A0A251X811)
  3-deoxy-alpha-D-manno-oct-2-ulosonate + CTP = CMP-3-deoxy-beta-D-manno-octulosonate + diphosphate [RHEA:23448]
